# Protein modification > phosphorylation > STE protein kinase superfamily

Organism: Miscanthus sinensis
Source: MapMan bin assignment (PLAZA 5.0)

Protein modification > phosphorylation > STE protein kinase superfamily > protein kinase (MAPKK) (24):
Misin01G105600 Misin01G105700 Misin01G429500 Misin02G093200 Misin02G093400 Misin02G437700 Misin05G252400 Misin06G180100 Misin06G234200 Misin06G352400 Misin07G018500 Misin07G324100 Misin07G518700 Misin08G247600 Misin08G325400 Misin09G094500 Misin11G162400 Misin13G091500 Misin16G003100 Misin18G040900 Misin18G215200 Misin19G039600 Misin19G068600 MisinT459500

Protein modification > phosphorylation > STE protein kinase superfamily > protein kinase (MAP3K-MEKK) (27):
Misin01G068100, Misin01G113600, Misin01G408700, Misin02G057000, Misin02G100900, Misin02G399700, Misin03G025400, Misin03G159100, Misin05G244200, Misin07G357500, Misin07G437100, Misin07G514800, Misin08G164300, Misin08G232900, Misin08G296300, Misin09G111100, Misin10G104600, Misin11G084200, Misin11G167900, Misin11G238200, Misin12G085800, Misin12G174500, Misin13G105200, Misin16G218600, MisinT050100,
MisinT356300, MisinT375100

Protein modification > phosphorylation > STE protein kinase superfamily > protein kinase (MAP4K) (17):
- Misin01G060700
- Misin01G175600
- Misin01G509900
- Misin02G064700
- Misin02G166000
- Misin02G491300
- Misin03G273300
- Misin04G296500
- Misin07G061600
- Misin07G521700
- Misin08G062000
- Misin14G014000
- Misin15G001200
- Misin15G024400
- Misin18G141000
- Misin19G141000
- Misin19G141100

Protein modification > phosphorylation > STE protein kinase superfamily > protein kinase (MAP3K-WNK) (13):
MisinT026700, Misin07G440300, Misin09G033200, Misin16G013400, Misin17G015100, Misin04G329400, Misin04G059700, Misin03G049400, MisinT026400, Misin03G309400, Misin08G237200, Misin03G317900, Misin10G033900

Identifier: 18.4.2
Parent bin: Protein modification > phosphorylation
Child terms with annotated genes: Protein modification > phosphorylation > STE protein kinase superfamily > protein kinase (MAPKK) (24); Protein modification > phosphorylation > STE protein kinase superfamily > protein kinase (MAP3K-MEKK) (27); Protein modification > phosphorylation > STE protein kinase superfamily > protein kinase (MAP4K) (17); Protein modification > phosphorylation > STE protein kinase superfamily > protein kinase (MAP3K-WNK) (13)
